Vitamins and Cofactor Biosynthesis in Geothrix fermentans DSM 14018
Subsystem of EMBL GEMs Geothrix fermentans DSM 14018, a genome-scale metabolic model of Geothrix fermentans DSM 14018. It holds 10 reactions and 10 genes.
The model file names no subsystems; reactions are grouped by the subsystem or pathway that their identifiers have in BiGG, VMH, KEGG or MetaCyc, so a group may be only a fragment of its pathway.

- CoA + H2O -> 2 H+ + Pantetheine 4'-phosphate + Adenosine 3',5'-bisphosphate in the cytosol. Acyl Carrier Protein Synthase (EC 3.6.1.-), encoded by WP_026852967.1.
- Chorismate + H+ + IMP + Phosphoenolpyruvate -> CO2 + 2 Phosphate + Pyruvate + Futalosine in the cytosol. Futalosine synthase, encoded by WP_052571969.1.
- H2O + Futalosine -> Hypoxanthine + De-hypoxanthine futalosine in the cytosol. Futalosine hydrolase (EC 3.2.2.26), no gene assigned.
- 2 S-Adenosyl-L-methionine + 2 Flavodoxin reduced + De-hypoxanthine futalosine -> 2 5'-Deoxyadenosine + 2 Flavodoxin semi oxidized + 2 L-Methionine + Cyclic de-hypoxanthine futalosine in the cytosol. Dehypoxanthinylfutalosine cyclase, encoded by WP_026853630.1 or WP_043484954.1.
- Cyclic de-hypoxanthine futalosine -> 1,4-Dihydroxy-2-naphthoate + D-Glyceraldehyde in the cytosol. 1,4-dihydroxy-6-naphthoate synthase, encoded by WP_026852264.1.
- FADH2 + H+ + 5,10-Methylenetetrahydrofolate -> 5-Methyltetrahydrofolate + FAD in the cytosol. 5,10-methylenetetrahydrofolate reductase (FADH2) (EC 1.7.99.5), encoded by WP_043484598.1.
- D-4'-Phosphopantothenate + CTP + L-Cysteine -> N-((R)-4-Phosphopantothenoyl)-L-cysteine + CDP + H+ + Phosphate in the cytosol. Phosphopantothenate-cysteine ligase (EC 6.3.2.5), encoded by WP_026853888.1.
- 2 S-Adenosyl-L-methionine + Coproporphyrinogen III + 2 NADPH + 2 Ferredoxin (oxidized form 4:2) -> 2 CO2 + 2 5'-Deoxyadenosine + 2 H+ + 2 L-Methionine + 2 NADP+ + Protoporphyrinogen IX + 2 Ferredoxin (reduced form 4:2) in the cytosol. Oxygen Independent coproporphyrinogen-III oxidase, encoded by WP_052571724.1.
- 2-C-methyl-D-erythritol 2,4-cyclodiphosphate + H+ + Ferredoxin (reduced form 4:2) -> 1-hydroxy-2-methyl-2-(E)-butenyl 4-diphosphate + H2O + Ferredoxin (oxidized form 4:2) in the cytosol. 2C-methyl-D-erythritol 2,4 cyclodiphosphate dehydratase, encoded by WP_026852296.1.
- 3 FAD + Protoporphyrinogen IX -> 3 FADH2 + Protoporphyrin in the cytosol. Protoporphyrinogen oxidase (anaerobic, FAD), encoded by WP_026852796.1.